# Autophagy - other - Acinonyx jubatus (cheetah)
KEGG pathway aju04136
Organism: Acinonyx jubatus (cheetah) (Eukaryotes > Animals > Mammals > Carnivora)
Projected from a reference pathway through KEGG orthologs, so not all of it need apply to this organism.
Class: Cellular Processes > Transport and catabolism

Autophagy is a degradative pathway for the removal of cytoplasmic materials in eukaryotic cells, and is characterized by the formation of a double-membrane structure called the autophagosome, either in a housekeeping capacity or during stress and senescence. The process of autophagy could be divided into several stages: induction, vesicle nucleation, elongation and closure, and fusion and digestion. Most essential autophagic machineries are conserved throughout eukaryotes (see map04140 for animals and map04138 for fungi). This map is for other eukaryotes including plants and protists, where autophagy related genes (ATGs) play similar roles in the life cycle. However, autophagy has been relatively less studied in lower eukaryotes.

## Interactions and regulation (reference wiring, genes placed by orthology)
* Key: -> activation, -| inhibition, => induced expression, =| repressed expression, --- binding, -+- dissociation, ..> indirect effect, -/- lost interaction, ... state change.
* RPTOR --- MTOR
* MTOR --- MLST8
* the complex of RPTOR + MTOR + MLST8 -| the complex of ULK2 + ATG13 + ATG101 (phosphorylation)
* the complex of RPTOR + MTOR + MLST8 -> IGBP1/106971469 [IGBP1]
* IGBP1/106971469 [IGBP1] -> PPP2CB/PPP2CA
* PPP2CB/PPP2CA -| the complex of ULK2 + ATG13 + ATG101 (dephosphorylation)
* ULK2 -> ATG13
* ATG13 --- ATG101
* PIK3C3 -> 1-Phosphatidyl-D-myo-inositol (phosphorylation)
* ATG10 -> ATG12
* ATG5 --- ATG12
* ATG16L1 --- the complex of ATG12 + ATG5
* the complex of ATG16L1 + ATG12 + ATG5 -> GABARAPL1/GABARAP/GABARAPL2 (indirect effect)
* the complex of ATG16L1 + ATG12 + ATG5 -> ATG3
* ATG3 -> GABARAPL1/GABARAP/GABARAPL2
* ATG4A group (ATG4A, ATG4D, ATG4C, ATG4B) -> GABARAPL1/GABARAP/GABARAPL2
* ATG4A group -| the complex of GABARAPL1/GABARAP/GABARAPL2 + Phosphatidylethanolamine
* ATG7 -> ATG12; GABARAPL1/GABARAP/GABARAPL2

## Genes
* PIK3C3 (106972936): phosphatidylinositol 3-kinase catalytic subunit type 3 [K00914; EC 2.7.1.137]
* PPP2CB (106966583): serine/threonine-protein phosphatase 2A catalytic subunit beta isoform isoform X1 [K04382; EC 3.1.3.16]
* PPP2CA (106984892): serine/threonine-protein phosphatase 2A catalytic subunit alpha isoform isoform X1 [K04382; EC 3.1.3.16]
* MTOR (106984907): serine/threonine-protein kinase mTOR isoform X2 [K07203; EC 2.7.11.1]
* RPTOR (106981870): regulatory-associated protein of mTOR isoform X1 [K07204]
* MLST8 (106978709): target of rapamycin complex subunit LST8 isoform X1 [K08266]
* ULK2 (106981411): serine/threonine-protein kinase ULK2 isoform X1 [K08269; EC 2.7.11.1]
* ATG13 (106978034): autophagy-related protein 13 isoform X1 [K08331]
* PIK3R4 (106971603): phosphoinositide 3-kinase regulatory subunit 4 [K08333; EC 2.7.11.1]
* BECN1 (106972618): beclin-1 isoform X1 [K08334]
* BECN2 (106975548): beclin-2 [K08334]
* ATG12 (106978931): ubiquitin-like protein ATG12 isoform X1 [K08336]
* ATG7 (106977116): ubiquitin-like modifier-activating enzyme ATG7 isoform X1 [K08337]
* ATG5 (106978885): autophagy protein 5 isoform X1 [K08339]
* GABARAPL1 (106965636): gamma-aminobutyric acid receptor-associated protein-like 1 [K08341]
* GABARAP (106972484): gamma-aminobutyric acid receptor-associated protein [K08341]
* GABARAPL2 (106983422): gamma-aminobutyric acid receptor-associated protein-like 2 isoform X2 [K08341]
* ATG4A (106967335): cysteine protease ATG4A [K08342; EC 3.4.22.-]
* ATG4D (106980307): cysteine protease ATG4D [K08342; EC 3.4.22.-]
* ATG4C (106980786): cysteine protease ATG4C isoform X1 [K08342; EC 3.4.22.-]
* ATG4B (106984607): cysteine protease ATG4B [K08342; EC 3.4.22.-]
* ATG3 (106972282): ubiquitin-like-conjugating enzyme ATG3 [K08343]
* 106971469: LOW QUALITY PROTEIN: immunoglobulin-binding protein 1-like [K17606]
* IGBP1 (106982397): immunoglobulin-binding protein 1 [K17606]
* ATG10 (106967950): ubiquitin-like-conjugating enzyme ATG10 isoform X1 [K17888]
* ATG16L1 (106975898): autophagy-related protein 16-1 isoform X1 [K17890]
* ATG2A (106971157): autophagy-related protein 2 homolog A isoform X1 [K17906]
* ATG2B (106972195): autophagy-related protein 2 homolog B isoform X1 [K17906]
* ATG9B (106969576): autophagy-related protein 9B isoform X1 [K17907]
* ATG9A (106970097): autophagy-related protein 9A isoform X1 [K17907]
* WIPI1 (106975308): WD repeat domain phosphoinositide-interacting protein 1 isoform X1 [K17908]
* WIPI2 (106984491): WD repeat domain phosphoinositide-interacting protein 2 [K17908]
* ATG101 (106986456): autophagy-related protein 101 [K19730]
